A KEGG organism pathway
Organism: Aeromonas oralensis (Prokaryotes > Bacteria > other Gammaproteobacteria > Aeromonas)
Projected from a reference pathway through KEGG orthologs, so not all of it need apply to this organism.
Only part of this genome's gene assignments is listed here.

Reactions
- sn-Glycerol 3-phosphate => 1-Acyl-sn-glycerol 3-phosphate. sn-Glycerol 3-phosphate + Acyl-CoA <=> 1-Acyl-sn-glycerol 3-phosphate + CoA (R00851, EC 2.3.1.15). Catalysed by glycerol-3-phosphate O-acyltransferase: plsB (ACPDZI_00190).
- Glycerol => sn-Glycerol 3-phosphate. ATP + Glycerol <=> ADP + sn-Glycerol 3-phosphate (R00847, EC 2.7.1.30). Catalysed by glycerol kinase: glpK (ACPDZI_08210).
- Glycerone => Glycerone phosphate. Phosphoenolpyruvate + Glycerone <=> Pyruvate + Glycerone phosphate (R01012, EC 2.7.1.121). Catalysed by phosphoenolpyruvate---glycerone phosphotransferase subunit DhaL: dhaL (ACPDZI_20895); phosphoenolpyruvate---glycerone phosphotransferase subunit DhaM: dhaM (ACPDZI_20890).
- D-Glycerate => 2-Phospho-D-glycerate. D-Glycerate + ATP <=> 2-Phospho-D-glycerate + ADP (R08572, EC 2.7.1.165). Catalysed by glycerate 2-kinase: ACPDZI_02625.
- Acyl-[acyl-carrier protein] => Acyl phosphate. Acyl-[acyl-carrier protein] + Orthophosphate <=> Acyl phosphate + Acyl-carrier protein (R12240, EC 2.3.1.274). Catalysed by phosphate acyltransferase: plsX (ACPDZI_10965).

The pathway described above: Glycerolipid metabolism - Aeromonas oralensis
KEGG pathway aoj00561
Class: Metabolism > Lipid metabolism
